NAD(+) biosynthesis in Paenirhodobacter populi

Class: Cofactor biosynthesis. Proteins placed by automatic annotation (unreviewed entries).

Sub-pathway: nicotinate D-ribonucleotide from nicotinate
Step 1 of 1: nicotinate phosphoribosyltransferase (EC 6.3.4.21). Genes: pncB (D2T33_17810, A0A443IMT7)
  5-phospho-alpha-D-ribose 1-diphosphate + nicotinate + ATP + H2O = nicotinate beta-D-ribonucleotide + ADP + phosphate + diphosphate [RHEA:36163]

Sub-pathway: deamido-NAD(+) from nicotinate D-ribonucleotide
Step 1 of 1: nicotinate-nucleotide adenylyltransferase (EC 2.7.7.18). Genes: nadD (D2T33_07215, A0A443IY93)
  nicotinate beta-D-ribonucleotide + ATP + H(+) = deamido-NAD(+) + diphosphate [RHEA:22860]

Sub-pathway: NAD(+) from deamido-NAD(+) (L-Gln route)
Step 1 of 1: NAD(+) synthase (glutamine-hydrolyzing) (EC 6.3.5.1). Genes: nadE (D2T33_11120, A0A443IUK5)
  deamido-NAD(+) + L-glutamine + ATP + H2O = L-glutamate + AMP + diphosphate + NAD(+) + H(+) [RHEA:24384]
